UMP biosynthesis via de novo pathway in Auraticoccus cholistanensis

Class: Pyrimidine metabolism. Proteins placed by automatic annotation (unreviewed entries).

Sub-pathway: (S)-dihydroorotate from bicarbonate
Step 1 of 3: carbamoyl-phosphate synthase (glutamine-hydrolyzing) (EC 6.3.5.5); glutaminase (EC 3.5.1.2). Genes: carA (GC722_07810, A0A6A9USM5)
  hydrogencarbonate + L-glutamine + 2 ATP + H2O = carbamoyl phosphate + L-glutamate + 2 ADP + phosphate + 2 H(+) [RHEA:18633]
  L-glutamine + H2O = L-glutamate + NH4(+) [RHEA:15889]
Step 1 of 3: carbamoyl-phosphate synthase (glutamine-hydrolyzing) (EC 6.3.5.5); carbamoyl-phosphate synthase (ammonia) (EC 6.3.4.16). Genes: carB (GC722_07805, A0A6A9UW55)
  hydrogencarbonate + L-glutamine + 2 ATP + H2O = carbamoyl phosphate + L-glutamate + 2 ADP + phosphate + 2 H(+) [RHEA:18633]
  hydrogencarbonate + NH4(+) + 2 ATP = carbamoyl phosphate + 2 ADP + phosphate + 2 H(+) [RHEA:18029]
Step 2 of 3: aspartate carbamoyltransferase (EC 2.1.3.2). Genes: pyrB (GC722_16805, A0A6A9V239)
  carbamoyl phosphate + L-aspartate = N-carbamoyl-L-aspartate + phosphate + H(+) [RHEA:20013]
Step 3 of 3: dihydroorotase (EC 3.5.2.3). Genes: pyrC (GC722_16810, A0A6A9V245)
  (S)-dihydroorotate + H2O = N-carbamoyl-L-aspartate + H(+) [RHEA:24296]

Sub-pathway: orotate from (S)-dihydroorotate (quinone route)
Step 1 of 1: dihydroorotate dehydrogenase (quinone) (EC 1.3.5.2). Genes: pyrD (GC722_07800, A0A6A9UWH7)
  (S)-dihydroorotate + a quinone = orotate + a quinol [RHEA:30187]

Sub-pathway: UMP from orotate
Step 1 of 2: orotate phosphoribosyltransferase (EC 2.4.2.10). Genes: pyrE (GC722_12205, A0A6A9V145)
  orotidine 5'-phosphate + diphosphate = orotate + 5-phospho-alpha-D-ribose 1-diphosphate [RHEA:10380]
Step 2 of 2: orotidine-5'-phosphate decarboxylase (EC 4.1.1.23). Genes: pyrF (GC722_07795, A0A6A9USX6)
  orotidine 5'-phosphate + H(+) = UMP + CO2 [RHEA:11596]
